Propanoate degradation in Lysobacter defluvii IMMIB APB-9 = DSM 18482

Class: Organic acid metabolism. Proteins placed by automatic annotation (unreviewed entries).

Member: aconitate hydratase (EC 4.2.1.3); 2-methylisocitrate dehydratase (EC 4.2.1.99). Genes: N791_04580 (A0A0A0M983)
  citrate = D-threo-isocitrate [RHEA:10336]
  (2S,3R)-3-hydroxybutane-1,2,3-tricarboxylate = 2-methyl-cis-aconitate + H2O [RHEA:17941]
Member: methylisocitrate lyase (EC 4.1.3.30). Genes: prpB (N791_01390, A0A0A0M7W5)
  (2S,3R)-3-hydroxybutane-1,2,3-tricarboxylate = pyruvate + succinate [RHEA:16809]
